Organism: Lolium perenne
Source: MapMan bin assignment (PLAZA 5.0)

Genes assigned to this bin (1):
- V3.Lp_chr7_0.1G402

MapMan bin: Protein biosynthesis > organelle machinery > mitochondrial ribosome > large ribosomal subunit proteome > component mtRPL29
Identifier: 17.7.1.1.26
Parent bin: Protein biosynthesis > organelle machinery > mitochondrial ribosome > large ribosomal subunit proteome
